S-adenosylmethionine synthase

Organism: Bos taurus

Reactions catalysed:
Selenomethionine + Adenosine triphosphate + Water => Se-Adenosylselenomethionine + Phosphoric acid + Pyrophosphate
Adenosine triphosphate + L-Methionine + Water => S-Adenosylmethionine + Phosphate + Pyrophosphate

Subunits:
S-adenosylmethionine synthase isoform type-1 (MAT1A, UniProt Q2KJC6), 2 copies, EC 2.5.1.6. Catalyzes the formation of S-adenosylmethionine from methionine and ATP. The reaction comprises two steps that are both catalyzed by the same enzyme: formation of S-adenosylmethionine (AdoMet) and triphosphate, and subsequent hydrolysis of the triphosphate.
Methionine adenosyltransferase 2 subunit beta (MAT2B, UniProt Q29RI9). Regulatory subunit of S-adenosylmethionine synthetase 2, an enzyme that catalyzes the formation of S-adenosylmethionine from methionine and ATP. Regulates MAT2A catalytic activity by changing its kinetic properties, increasing its affinity for L-methionine. Can bind NADP (in vitro).